A KEGG organism pathway
Organism: Streptomyces profundus (Prokaryotes > Bacteria > Actinomycetota > Streptomyces)
The steps and any description are KEGG's general ones. This genome's genes are matched to them by orthology.

[Genes]
  K4G22_30450: 3-hydroxyacyl-CoA dehydrogenase family protein [K16024]
  K4G22_30445: acyl carrier protein [K16025]
  K4G22_30440: acyl-CoA/acyl-ACP dehydrogenase [K16026; EC 1.2.99.11]
  K4G22_30435: HAD-IIIC family phosphatase [K16027]
  K4G22_06610: SDR family NAD(P)-dependent oxidoreductase [K16384]
  K4G22_25765: SDR family NAD(P)-dependent oxidoreductase [K20787]
  K4G22_30765: hypothetical protein [K15643]

This pathway is Type I polyketide structures - Streptomyces profundus.
KEGG pathway sprf01052
Class: Metabolism > Metabolism of terpenoids and polyketides
